L-proline degradation into L-glutamate in Xanthomonas graminis pv. arrhenatheri LMG 727

Class: Amino-acid degradation. Proteins placed by automatic annotation (unreviewed entries).

Sub-pathway: L-glutamate from L-proline
Step 2 of 2: L-glutamate gamma-semialdehyde dehydrogenase (EC 1.2.1.88); proline dehydrogenase (EC 1.5.5.2). Genes: putA (XTALMG727_0429, A0A0K2ZDL8)
  L-glutamate 5-semialdehyde + NAD(+) + H2O = L-glutamate + NADH + 2 H(+) [RHEA:30235]
  L-proline + a quinone = (S)-1-pyrroline-5-carboxylate + a quinol + H(+) [RHEA:23784]
